Organism: Segatella oris C735. Proteins placed by automatic annotation (unreviewed entries).

Sub-pathway: (S)-dihydroorotate from bicarbonate
Step 1 of 3: carbamoyl-phosphate synthase (glutamine-hydrolyzing) (EC 6.3.5.5); glutaminase (EC 3.5.1.2). Genes: carA (HMPREF0665_00411, D7N9T0)
  hydrogencarbonate + L-glutamine + 2 ATP + H2O = carbamoyl phosphate + L-glutamate + 2 ADP + phosphate + 2 H(+) [RHEA:18633]
  L-glutamine + H2O = L-glutamate + NH4(+) [RHEA:15889]
Step 2 of 3: aspartate carbamoyltransferase (EC 2.1.3.2). Genes: pyrB (HMPREF0665_00204, D7N981)
  carbamoyl phosphate + L-aspartate = N-carbamoyl-L-aspartate + phosphate + H(+) [RHEA:20013]

Sub-pathway: UMP from orotate
Step 1 of 2: orotate phosphoribosyltransferase (EC 2.4.2.10). Genes: pyrE (HMPREF0665_02035, D7NEQ5)
  orotidine 5'-phosphate + diphosphate = orotate + 5-phospho-alpha-D-ribose 1-diphosphate [RHEA:10380]
Step 2 of 2: orotidine-5'-phosphate decarboxylase (EC 4.1.1.23). Genes: pyrF (HMPREF0665_00234, D7N9B0)
  orotidine 5'-phosphate + H(+) = UMP + CO2 [RHEA:11596]

Not placed at a step:
Member. Genes: pyrD (HMPREF0665_01520, D7NDA3)
  (S)-dihydroorotate + A = orotate + AH2 [RHEA:18073]

Pathway: UMP biosynthesis via de novo pathway (pyrimidine metabolism) in Segatella oris C735.
